Organism: Avicennia marina
Source: MapMan bin assignment (PLAZA 5.0)

Genes assigned to this bin (2):
- MSTRG.22277
- MSTRG.1318

MapMan bin: Phytohormone action > gibberellin > biosynthesis > ent-kaurenoic acid oxidase
Identifier: 11.6.1.4
Parent bin: Phytohormone action > gibberellin > biosynthesis
